A KEGG organism pathway
Organism: Mycolicibacterium boenickei (Prokaryotes > Bacteria > Actinomycetota > Mycolicibacterium)
Genes are placed on KEGG's reference pathway by orthology. The organism may not use every step.

Reactions:
* 5-Methylphenazine-1-carboxylate => Pyocyanine. 5-Methylphenazine-1-carboxylate + NADH + Oxygen <=> Pyocyanine + NAD+ + CO2 + H2O (R11346, EC 1.14.13.218). Catalysed by 5-methylphenazine-1-carboxylate 1-monooxygenase: MBOE_38750.
* Chorismate => Anthranilate. Chorismate + L-Glutamine <=> Anthranilate + Pyruvate + L-Glutamate (R00986, EC 4.1.3.27). Catalysed by anthranilate synthase component I: trpE (MBOE_44080).
* Phenazine-1-carboxylate => 1-Hydroxyphenazine. Phenazine-1-carboxylate + NADH + Oxygen + H+ <=> 1-Hydroxyphenazine + NAD+ + CO2 + H2O (R11578, EC 1.14.13.218). Catalysed by 5-methylphenazine-1-carboxylate 1-monooxygenase: MBOE_38750.

Name of this pathway: Phenazine biosynthesis - Mycolicibacterium boenickei
KEGG pathway mbok00405
Class: Metabolism > Biosynthesis of other secondary metabolites
